# Nitrogen metabolism - Acinetobacter haemolyticus
KEGG pathway ahl00910
Organism: Acinetobacter haemolyticus (Prokaryotes > Bacteria > other Gammaproteobacteria > Acinetobacter)
Derived from the reference map by orthology, which does not show that the pathway is active here.
Class: Metabolism > Energy metabolism

[Assimilatory nitrate reduction, nitrate => ammonia (module M00531, partly present)]
1) Nitrate <=> Nitrite. Nitrite + Acceptor + H2O <=> Nitrate + Reduced acceptor (R00798, EC 1.7.99.-). Catalysed by assimilatory nitrate reductase catalytic subunit: AHTJS_07240.
2) Nitrite => Ammonia. Ammonia + 3 NAD+ + 2 H2O <=> Nitrite + 3 NADH + 3 H+ (R00787, EC 1.7.1.15, 1.7.1.4). Catalysed by nitrite reductase (NADH) large subunit: AHTJS_07230; nitrite reductase [NAD(P)H] large subunit: AHTJS_07235. Alternatively: Ammonia + 3 NADP+ + 2 H2O <=> Nitrite + 3 NADPH + 3 H+ (R00789, EC 1.7.1.4). Catalysed by nitrite reductase [NAD(P)H] large subunit: AHTJS_07235.

[Further reactions]
  Ammonia => L-Glutamine. ATP + L-Glutamate + Ammonia <=> ADP + Orthophosphate + L-Glutamine (R00253, EC 6.3.1.2). Catalysed by glutamine synthetase: AHTJS_10200.
  L-Glutamate <=> Ammonia. L-Glutamate + NAD+ + H2O <=> 2-Oxoglutarate + Ammonia + NADH + H+ (R00243, EC 1.4.1.3). Catalysed by glutamate dehydrogenase (NAD(P)+): AHTJS_06340, AHTJS_11710.
  L-Glutamate <=> Ammonia. L-Glutamate + NADP+ + H2O <=> 2-Oxoglutarate + Ammonia + NADPH + H+ (R00248, EC 1.4.1.13, 1.4.1.3, 1.4.1.4). Catalysed by glutamate dehydrogenase (NAD(P)+): AHTJS_06340, AHTJS_11710; glutamate dehydrogenase (NADP+): AHTJS_10875; glutamate synthase (NADPH) large chain: AHTJS_01385; glutamate synthase (NADPH) small chain: AHTJS_01390.
  L-Glutamine => L-Glutamate. 2 L-Glutamate + NADP+ <=> L-Glutamine + 2-Oxoglutarate + NADPH + H+ (R00114, EC 1.4.1.13). Catalysed by glutamate synthase (NADPH) large chain: AHTJS_01385; glutamate synthase (NADPH) small chain: AHTJS_01390.
  CO2 => HCO3-. HCO3- + H+ <=> CO2 + H2O (R10092, EC 4.2.1.1). Catalysed by carbonic anhydrase: AHTJS_11270.
  HCO3- + Cyanate => Carbamate. Cyanate + H+ + HCO3- <=> CO2 + Carbamate (R03546, EC 4.2.1.104). Catalysed by cyanate lyase: AHTJS_05950.
  2-Nitropropane => Nitrite. Ethylnitronate + Oxygen + Reduced FMN <=> Acetaldehyde + Nitrite + FMN + H2O (R00025, EC 1.13.12.16). Catalysed by nitronate monooxygenase: AHTJS_11225.
  Nitrile => Ammonia. Nitrile + 2 H2O <=> Carboxylate + Ammonia (R00540, EC 3.5.5.1). Catalysed by nitrilase: AHTJS_05880.

[Other genes on the map]
  AHTJS_10135: MFS transporter [K02575]
  AHTJS_07225: MFS transporter [K02575]
